Glycolysis in Peptoniphilus harei NCTC13077

Genome GCF_900638565.1 (Tissierellia); 9 of 18 orthologous groups present.

- PfkA, 6-phosphofructokinase, ATP- or PPi-dependent (COG0205; EC 2.7.1.11;EC 2.7.1.90): EL281_RS05965 (WP_126439533.1, 317 aa)
  beta-D-fructose 6-phosphate + ATP = beta-D-fructose 1,6-bisphosphate + ADP + H(+); beta-D-fructose 6-phosphate + diphosphate = beta-D-fructose 1,6-bisphosphate + phosphate + H(+)
- RbsK, 6-phosphofructokinase, ribokinase family (COG0524; EC 2.7.1.11): EL281_RS03855 (WP_126439251.1, 355 aa)
  beta-D-fructose 6-phosphate + ATP = beta-D-fructose 1,6-bisphosphate + ADP + H(+)
- Fba1, Fructose bisphosphate aldolase, class I (COG3588; EC 4.1.2.13): EL281_RS06785 (WP_126439645.1, 296 aa)
  beta-D-fructose 1,6-bisphosphate = D-glyceraldehyde 3-phosphate + dihydroxyacetone phosphate
- TpiA, Triosephosphate isomerase (COG0149; EC 5.3.1.1): EL281_RS02520 (WP_126439052.1, 247 aa)
  D-glyceraldehyde 3-phosphate = dihydroxyacetone phosphate
- GapA, Glyceraldehyde-3-phosphate dehydrogenase (COG0057; EC 1.2.1.12): EL281_RS00750 (WP_070699962.1, 339 aa)
  D-glyceraldehyde 3-phosphate + phosphate + NAD(+) = (2R)-3-phospho-glyceroyl phosphate + NADH + H(+)
- Pgk, 3-phosphoglycerate kinase (COG0126; EC 2.7.2.3): EL281_RS02515 (WP_126439051.1, 394 aa)
  (2R)-3-phosphoglycerate + ATP = (2R)-3-phospho-glyceroyl phosphate + ADP
- GpmI, Phosphoglycerate mutase, BPG-independent (COG0696; EC 5.4.2.12): EL281_RS02525 (WP_126439053.1, 500 aa)
  (2R)-2-phosphoglycerate = (2R)-3-phosphoglycerate
- Eno, Enolase (COG0148; EC 4.2.1.11): EL281_RS02530 (WP_070702121.1, 430 aa)
  (2R)-2-phosphoglycerate = phosphoenolpyruvate + H2O
- PykF, Pyruvate kinase (COG0469; EC 2.7.1.40): EL281_RS05960 (WP_126439532.1, 577 aa)
  pyruvate + ATP = phosphoenolpyruvate + ADP + H(+)
Not found in this genome: Glk (COG0837), Hxk (COG5026), Pgi (COG0166), OxdD (COG2140), Pfk2 (COG4809), Fba (COG0191), FbaB (COG1830), GpmA (COG0588), ApgM (COG3635)
